Anaplerotic Reactions in Agrococcus baldri IAM 15147
Subsystem of EMBL GEMs Agrococcus baldri IAM 15147, a genome-scale metabolic model of Agrococcus baldri IAM 15147. It holds 5 reactions and 6 genes.
The model file names no subsystems; reactions are grouped by the subsystem or pathway that their identifiers have in BiGG, VMH, KEGG or MetaCyc, so a group may be only a fragment of its pathway.

- Isocitrate → Glyoxylate + Succinate in the cytosol. Isocitrate lyase (EC 4.1.3.1), encoded by WP_092919074.1.
- Acetyl-CoA + Glyoxylate + H2O → Coenzyme A + H+ + L-Malate in the cytosol. Malate synthase (EC 2.3.3.9), encoded by WP_092918609.1.
- H2O + Diphosphate → H+ + 2 Phosphate in the cytosol. Inorganic diphosphatase (EC 3.6.1.1), encoded by WP_092916038.1 or WP_092917893.1 or WP_092919831.1.
- H2O + Inorganic triphosphate → H+ + Phosphate + Diphosphate in the cytosol. Inorganic triphosphatase (EC 3.6.1.25), encoded by WP_092917893.1 or WP_092919831.1.
- ATP + Oxaloacetate → ADP + CO2 + Phosphoenolpyruvate in the cytosol. Phosphoenolpyruvate carboxykinase (EC 4.1.1.49), encoded by WP_092915082.1.

Genes: WP_092919074.1, WP_092918609.1, WP_092916038.1, WP_092917893.1, WP_092919831.1, WP_092915082.1